# External stimuli response > biotic stress > tobamovirus multiplication

Organism: Arabidopsis thaliana
Source: MapMan bin assignment (Mercator4 X4, Ensembl Plants 39)

External stimuli response > biotic stress > tobamovirus multiplication > TOM1 replication host factor (1):
THH1

External stimuli response > biotic stress > tobamovirus multiplication > TOM2A replication host factor (1):
- TOM2A (tobamovirus multiplication 2A)

External stimuli response > biotic stress > tobamovirus multiplication > TOM2B replication host factor (1):
- TOM2B (tobamovirus multiplication 2B)

External stimuli response > biotic stress > tobamovirus multiplication > ARL8 small GTPase (4):
- ARLA1A (ADP-ribosylation factor-like A1A)
- ARLA1B (ADP-ribosylation factor-like A1B)
- ARLA1C (ADP-ribosylation factor-like A1C)
- ARLA1D (ADP-ribosylation factor-like A1D)

Identifier: 26.6.5
Parent bin: External stimuli response > biotic stress
Child terms with annotated genes: External stimuli response > biotic stress > tobamovirus multiplication > TOM1 replication host factor (1); External stimuli response > biotic stress > tobamovirus multiplication > TOM2A replication host factor (1); External stimuli response > biotic stress > tobamovirus multiplication > TOM2B replication host factor (1); External stimuli response > biotic stress > tobamovirus multiplication > ARL8 small GTPase (4)
